Organism: Elaeis guineensis
Source: MapMan bin assignment (PLAZA 5.0)

Genes assigned to this bin (1):
- p5.00_sc00102_p0025

MapMan bin: Lipid metabolism > lipid degradation > fatty acid degradation > alternative beta-oxidation > monofunctionial hydroxyacyl-CoA dehydrogenase
Identifier: 5.7.3.3.2
Parent bin: Lipid metabolism > lipid degradation > fatty acid degradation > alternative beta-oxidation
